One subsystem of AGORA2 Paraeggerthella hongkongensis RC2 2, a genome-scale metabolic model of Paraeggerthella hongkongensis RC2 2, version 2.01: 18 reactions and 17 genes.
Reactions are grouped by the subsystem they have in other AGORA2 strains.

- 5-Deoxyadenosine + Water → 5-deoxyribose + Adenine in the cytoplasm. 5-deoxyadenosine nuclosidase, no gene assigned.
- N(2)-acetyl-L-ornithine + 2-Oxoglutarate ⇌ 2-acetamido-5-oxopentanoate + L-glutamate in the cytoplasm. acetylornithine transaminase (EC 2.6.1.11), encoded by C1879_RS12395 or C1879_RS10145.
- ATP + L-glutamate → ADP + L-Glutamate 5-phosphate in the cytoplasm. glutamate 5-kinase (EC 2.7.2.11), encoded by C1879_RS09995.
- L-Glutamate 5-phosphate + proton + Nicotinamide adenine dinucleotide phosphate - reduced ⇌ L-Glutamate 5-semialdehyde + Nicotinamide adenine dinucleotide phosphate + hydrogenphosphate in the cytoplasm. Glutamate-5-semialdehyde dehydrogenase, reversible (EC 1.2.1.41), encoded by C1879_RS09990.
- N(2)-acetyl-L-ornithine + L-glutamate ⇌ N-acetyl-L-glutamate(2-) + Ornithine in the cytoplasm. ornithine transacetylase (EC 2.3.1.35), encoded by C1879_RS10155.
- N-acetyl-L-glutamate(2-) + ATP → N-acetyl-L-gamma-glutamyl phosphate(3-) + ADP in the cytoplasm. acetylglutamate kinase (EC 2.7.2.8), encoded by C1879_RS10150.
- agmatinium(2+) + Water → N-Carbamoylputrescine + Ammonium in the cytoplasm. Agmantine deiminase (EC 3.5.3.12), encoded by C1879_RS10355.
- Allophanate + Water + 3 proton → 2 Carbon dioxide + 2 Ammonium in the cytoplasm. allophanate hydrolase (EC 3.5.1.54), encoded by C1879_RS08465 and C1879_RS08470.
- 4-Guanidinobutanamide + Water → 4-Guanidinobutanoate + Ammonium in the cytoplasm. amidase (EC 3.5.1.4), encoded by C1879_RS05150.
- Water + 2-Phenylacetamide → Ammonium + phenylacetate in the cytoplasm. amidase (EC 3.5.1.4), encoded by C1879_RS05150.
- Acetamide + Water → Acetate + Ammonium in the cytoplasm. amidase (EC 3.5.1.4), encoded by C1879_RS05150.
- Acrylamide + Water → acrylate + Ammonium in the cytoplasm. amidase (EC 3.5.1.4), encoded by C1879_RS05150.
- L-arginine + Water → L-citrulline + Ammonium in the cytoplasm. Arginine deiminase (EC 3.5.3.6), encoded by C1879_RS08525 or C1879_RS09730.
- ATP + Carbon dioxide + Ammonium ⇌ ADP + Carbamoyl phosphate + 2 proton in the cytoplasm. Carbamate kinase (EC 2.7.2.2), encoded by C1879_RS12380.
- 2-Oxoglutarate + erythro-4-hydroxy-L-glutamate(1-) → 4-hydroxy-2-oxoglutarate(2-) + L-glutamate in the cytoplasm. L-Erythro-4-Hydroxyglutamate:2-Oxoglutarate Aminotransferase (EC 2.6.1.1), encoded by C1879_RS08435 or C1879_RS08535.
- 5-Methylthio-5-deoxy-D-ribose 1-phosphate ⇌ 5-Methylthio-5-deoxy-D-ribulose 1-phosphate in the cytoplasm. 5-Methylthioribose-1-Phosphate Isomerase (EC 5.3.1.23), encoded by C1879_RS00550.
- Nicotinamide adenine dinucleotide phosphate + L-proline ⇌ 1-Pyrroline-5-carboxylate + 2 proton + Nicotinamide adenine dinucleotide phosphate - reduced in the cytoplasm. L-ProlineNADP+ 5-oxidoreductase (EC 1.5.1.2), encoded by C1879_RS07960.
- Nicotinamide adenine dinucleotide + L-proline → 1-Pyrroline-5-carboxylate + 2 proton + Nicotinamide adenine dinucleotide - reduced in the cytoplasm. L-ProlineNAD+ 5-Oxidoreductase (EC 1.5.1.2, 1.5.99.8), encoded by C1879_RS07960.

Subsystem: Arginine and proline metabolism